Organism: Cytophaga hutchinsonii ATCC 33406, genome GCF_000014145.1 (Bacteroidota); 9 of 9 orthologous groups of one pathway present.

- LpxA, Acyl-[acyl carrier protein]--UDP-N-acetylglucosamine O-acyltransferase (COG1043; EC 2.3.1.129): CHU_RS05055 (WP_011584428.1, 259 aa)
  a (3R)-hydroxyacyl-[ACP] + UDP-N-acetyl-alpha-D-glucosamine = a UDP-3-O-[(3R)-3-hydroxyacyl]-N-acetyl-alpha-D-glucosamine + holo-[ACP]
- LpxC, UDP-3-O-acyl-N-acetylglucosamine deacetylase (COG0774; EC 3.5.1.108): CHU_RS05060 (WP_011584429.1, 462 aa)
  a UDP-3-O-[(3R)-3-hydroxyacyl]-N-acetyl-alpha-D-glucosamine + H2O = a UDP-3-O-[(3R)-3-hydroxyacyl]-alpha-D-glucosamine + acetate
- LpxD, UDP-3-O-[3-hydroxymyristoyl] glucosamine N-acyltransferase (COG1044; EC 2.3.1.191): CHU_RS05065 (WP_011584430.1, 349 aa), CHU_RS09675 (WP_011585361.1, 797 aa)
  a UDP-3-O-[(3R)-3-hydroxyacyl]-alpha-D-glucosamine + a (3R)-hydroxyacyl-[ACP] = a UDP-2-N,3-O-bis[(3R)-3-hydroxyacyl]-alpha-D-glucosamine + holo-[ACP] + H(+)
- LpxB, Lipid A disaccharide synthetase (COG0763; EC 2.4.1.182): CHU_RS06770 (WP_011584777.1, 378 aa)
  a lipid X + a UDP-2-N,3-O-bis[(3R)-3-hydroxyacyl]-alpha-D-glucosamine = a lipid A disaccharide + UDP + H(+)
- LpxK, Tetraacyldisaccharide-1-P 4'-kinase (Lipid A 4'-kinase) (COG1663; EC 2.7.1.130): CHU_RS08815 (WP_238379380.1, 363 aa)
  a lipid A disaccharide + ATP = a lipid IVA + ADP + H(+)
- KdsA, 3-deoxy-D-manno-octulosonic acid (KDO) 8-phosphate synthase (COG2877; EC 2.5.1.55): CHU_RS12595 (WP_011585952.1, 270 aa)
  D-arabinose 5-phosphate + phosphoenolpyruvate + H2O = 3-deoxy-alpha-D-manno-2-octulosonate-8-phosphate + phosphate
- KdsB, CMP-2-keto-3-deoxyoctulosonic acid synthetase (COG1212; EC 2.7.7.38): CHU_RS13840 (WP_011586203.1, 250 aa)
  3-deoxy-alpha-D-manno-oct-2-ulosonate + CTP = CMP-3-deoxy-beta-D-manno-octulosonate + diphosphate
- KdtA, 3-deoxy-D-manno-octulosonic-acid transferase (COG1519; EC 2.4.99.12;EC 2.4.99.13): CHU_RS13255 (WP_011586086.1, 427 aa)
  a lipid IVA + CMP-3-deoxy-beta-D-manno-octulosonate = an alpha-Kdo-(2->6)-lipid IVA + CMP + H(+); an alpha-Kdo-(2->6)-lipid IVA + CMP-3-deoxy-beta-D-manno-octulosonate = an alpha-Kdo-(2->4)-alpha-Kdo-(2->6)-lipid IVA + CMP + H(+)
- LpxP, Palmitoleoyl-ACP: Kdo2-lipid-IV acyltransferase (COG1560; EC 2.3.1.242): CHU_RS05260 (WP_011584469.1, 291 aa), CHU_RS11125 (WP_011585658.1, 307 aa)
  (9Z)-hexadecenoyl-[ACP] + alpha-Kdo-(2->4)-alpha-Kdo-(2->6)-lipid IVA (E. coli) = (9Z)-hexadecenoyl-(Kdo)2-lipid IVA (E. coli) + holo-[ACP]

Pathway or system: Lipid A biosynthesis.
